Styrene degradation in Modestobacter marinus
Subsystem of Path2Models BMID000000142267, a genome-scale metabolic model of Modestobacter marinus. It holds 7 reactions and 10 genes.
The model assigns no subsystems; reactions are grouped by the KEGG pathway of their KEGG reaction, so a group may be only a fragment of its pathway. Arrows are two-way because the pipeline did not curate directions.

1. Homogentisate:oxygen 1,2-oxidoreductase (decyclizing), EC 1.13.11.5
   H(+) + 4-maleylacetoacetate <-> homogentisate + dioxygen  (intracellular)
   Genes: MODMU_2465

2. R05404, EC 1.13.11.2
   H(+) + 2-Hydroxy-6-oxoocta-2,4,7-trienoate <-> dioxygen + 3-Vinylcatechol  (intracellular)
   Genes: MODMU_2827

3. 4-fumarylacetoacetate fumarylhydrolase, EC 3.7.1.2
   H2O + 4-fumarylacetoacetate(2-) <-> H(+) + acetoacetate + fumarate(2-)  (intracellular)
   Genes: MODMU_2463

4. 2-phenylacetamide hydro-lyase (nitrile-forming), EC 4.2.1.84
   H2O + phenylacetonitrile <-> 2-phenylacetamide  (intracellular)
   Genes: MODMU_1179

5. 2-phenylacetamide amidohydrolase, EC 3.5.1.4
   H(+) + H2O + 2-phenylacetamide <-> H(+) + NH4(+) + phenylacetate  (intracellular)
   Genes: MODMU_0320 or MODMU_1497 or MODMU_1550 or MODMU_2129 or MODMU_3640 or MODMU_5500

6. R05551, EC 3.5.1.4, 3.5.1.49
   H2O + acrylamide <-> acrylate + NH4(+)  (intracellular)
   Genes: MODMU_0320 or MODMU_1497 or MODMU_1550 or MODMU_2129 or MODMU_3640 or MODMU_5500

7. acrylamide hydro-lyase, EC 4.2.1.66, 4.2.1.84
   H2O + acrylonitrile <-> acrylamide  (intracellular)
   Genes: MODMU_1179

Genes: MODMU_2465, MODMU_2463, MODMU_0320, MODMU_1497, MODMU_1550, MODMU_2129, MODMU_3640, MODMU_5500, MODMU_1179, MODMU_2827